Organism: Mesorhizobium helmanticense. Proteins placed by automatic annotation (unreviewed entries).

Member: phosphatidylglycerol--prolipoprotein diacylglyceryl transferase (EC 2.5.1.145). Genes: lgt (C9427_14185, A0A2T4IW11)
  L-cysteinyl-[prolipoprotein] + a 1,2-diacyl-sn-glycero-3-phospho-(1'-sn-glycerol) = an S-1,2-diacyl-sn-glyceryl-L-cysteinyl-[prolipoprotein] + sn-glycerol 1-phosphate + H(+) [RHEA:56712]

Pathway: lipoprotein biosynthesis (diacylglyceryl transfer) (protein modification) in Mesorhizobium helmanticense.
